A KEGG organism pathway
Organism: Phytophthora sojae (Eukaryotes > Protists > Stramenopiles > Oomycetes)
Projected from a reference pathway through KEGG orthologs, so not all of it need apply to this organism.

Reaction sequence 1:
Step 1: GTP => Formamidopyrimidine nucleoside triphosphate. GTP + H2O <=> Formamidopyrimidine nucleoside triphosphate (R00428, EC 3.5.4.16). Catalysed by GTP cyclohydrolase IA: PHYSODRAFT_355289.
Step 2: Formamidopyrimidine nucleoside triphosphate => 2,5-Diaminopyrimidine nucleoside triphosphate. Formamidopyrimidine nucleoside triphosphate + H2O <=> 2,5-Diaminopyrimidine nucleoside triphosphate + Formate (R05046, EC 3.5.4.16). Catalysed by GTP cyclohydrolase IA: PHYSODRAFT_355289.
Step 3: 2,5-Diaminopyrimidine nucleoside triphosphate <=> 2,5-Diamino-6-(5'-triphosphoryl-3',4'-trihydroxy-2'-oxopentyl)-amino-4-oxopyrimidine (R05048, EC 3.5.4.16). Catalysed by GTP cyclohydrolase IA: PHYSODRAFT_355289.
Step 4: 2,5-Diamino-6-(5'-triphosphoryl-3',4'-trihydroxy-2'-oxopentyl)-amino-4-oxopyrimidine => 7,8-Dihydroneopterin 3'-triphosphate. 7,8-Dihydroneopterin 3'-triphosphate + H2O <=> 2,5-Diamino-6-(5'-triphosphoryl-3',4'-trihydroxy-2'-oxopentyl)-amino-4-oxopyrimidine (R04639, EC 3.5.4.16). Catalysed by GTP cyclohydrolase IA: PHYSODRAFT_355289.
Step 5: 7,8-Dihydroneopterin 3'-triphosphate => 6-(Hydroxymethyl)-7,8-dihydropterin. 7,8-Dihydroneopterin 3'-triphosphate <=> 6-(Hydroxymethyl)-7,8-dihydropterin + Glycolaldehyde triphosphate (R11719, EC 4.1.2.60). Catalysed by dihydroneopterin triphosphate aldolase (PTPS-III) / 6-pyruvoyltetrahydropterin synthase: PHYSODRAFT_471775.
Step 6: 6-(Hydroxymethyl)-7,8-dihydropterin => 6-Hydroxymethyl-7,8-dihydropterin diphosphate. ATP + 6-(Hydroxymethyl)-7,8-dihydropterin <=> AMP + 6-Hydroxymethyl-7,8-dihydropterin diphosphate (R03503, EC 2.7.6.3). Catalysed by 2-amino-4-hydroxy-6-hydroxymethyldihydropteridine diphosphokinase / dihydropteroate synthase: PHYSODRAFT_565841.
Step 7: 6-Hydroxymethyl-7,8-dihydropterin diphosphate => Dihydropteroate. 6-Hydroxymethyl-7,8-dihydropterin diphosphate + 4-Aminobenzoate <=> Diphosphate + Dihydropteroate (R03067, EC 2.5.1.15). Catalysed by 2-amino-4-hydroxy-6-hydroxymethyldihydropteridine diphosphokinase / dihydropteroate synthase: PHYSODRAFT_565841.
* Alternative to steps 6-7: 6-(Hydroxymethyl)-7,8-dihydropterin => Dihydropteroate. 6-(Hydroxymethyl)-7,8-dihydropterin + 4-Aminobenzoate <=> Dihydropteroate + H2O (R03066, EC 2.5.1.15). Catalysed by 2-amino-4-hydroxy-6-hydroxymethyldihydropteridine diphosphokinase / dihydropteroate synthase: PHYSODRAFT_565841.
Step 8: Dihydropteroate => Dihydrofolate. ATP + Dihydropteroate + L-Glutamate <=> ADP + Orthophosphate + Dihydrofolate (R02237, EC 6.3.2.12, 6.3.2.17). Catalysed by folylpolyglutamate synthase: PHYSODRAFT_560855; dihydrofolate synthase / folylpolyglutamate synthase: PHYSODRAFT_320963.
Step 9: Dihydrofolate <=> Tetrahydrofolate. Tetrahydrofolate + NAD+ <=> Dihydrofolate + NADH + H+ (R00936, EC 1.5.1.3). Catalysed by dihydrofolate reductase / thymidylate synthase: PHYSODRAFT_555231. Alternatively: Tetrahydrofolate + NADP+ <=> Dihydrofolate + NADPH + H+ (R00939, EC 1.5.1.3). Catalysed by dihydrofolate reductase / thymidylate synthase: PHYSODRAFT_555231.

Reaction sequence 2:
Step 1: GTP => Formamidopyrimidine nucleoside triphosphate. Reaction R00428 (PHYSODRAFT_355289), as in step 1 of reaction sequence 1.
Step 2: Formamidopyrimidine nucleoside triphosphate => 2,5-Diaminopyrimidine nucleoside triphosphate. Reaction R05046 (PHYSODRAFT_355289), as in step 2 of reaction sequence 1.
Step 3: 2,5-Diaminopyrimidine nucleoside triphosphate => 2,5-Diamino-6-(5'-triphosphoryl-3',4'-trihydroxy-2'-oxopentyl)-amino-4-oxopyrimidine. Reaction R05048 (PHYSODRAFT_355289), as in step 3 of reaction sequence 1.
Step 4: 2,5-Diamino-6-(5'-triphosphoryl-3',4'-trihydroxy-2'-oxopentyl)-amino-4-oxopyrimidine => 7,8-Dihydroneopterin 3'-triphosphate. Reaction R04639 (PHYSODRAFT_355289), as in step 4 of reaction sequence 1.
Step 5: 7,8-Dihydroneopterin 3'-triphosphate => 6-Pyruvoyltetrahydropterin. 7,8-Dihydroneopterin 3'-triphosphate <=> 6-Pyruvoyltetrahydropterin + Triphosphate (R04286, EC 4.2.3.12). Catalysed by dihydroneopterin triphosphate aldolase (PTPS-III) / 6-pyruvoyltetrahydropterin synthase: PHYSODRAFT_471775.
Step 6: 6-Pyruvoyltetrahydropterin => Tetrahydrobiopterin. Tetrahydrobiopterin + 2 NADP+ <=> 6-Pyruvoyltetrahydropterin + 2 NADPH + 2 H+ (R08208, EC 1.1.1.153). Catalysed by sepiapterin reductase: PHYSODRAFT_250051, PHYSODRAFT_498838.

Reaction sequence 3 (genes listed for only part of it):
Step 1: GTP => (8S)-3',8-Cyclo-7,8-dihydroguanosine 5'-triphosphate. Reaction R09394. No gene is listed for this step.
Step 2: (8S)-3',8-Cyclo-7,8-dihydroguanosine 5'-triphosphate => Precursor Z. Reaction R11372. No gene is listed for this step.
Step 3: Precursor Z => Molybdopterin. Precursor Z + 2 Thiocarboxy-[sulfur-carrier protein] <=> Molybdopterin + 2 Sulfur-carrier protein (R09395, EC 2.8.1.12). Catalysed by molybdopterin synthase catalytic subunit: PHYSODRAFT_556917.
Step 4: Molybdopterin => Adenylated molybdopterin. ATP + Molybdopterin <=> Diphosphate + Adenylated molybdopterin (R09726, EC 2.7.7.75). Catalysed by gephyrin: PHYSODRAFT_562882.
Step 5: Adenylated molybdopterin => Molybdoenzyme molybdenum cofactor. Adenylated molybdopterin + Molybdate <=> Molybdoenzyme molybdenum cofactor + AMP + H2O (R09735, EC 2.10.1.1). Catalysed by gephyrin: PHYSODRAFT_562882.

Further reactions:
* 7,8-Dihydroneopterin 3'-triphosphate => 7,8-Dihydroneopterin. 7,8-Dihydroneopterin 3'-triphosphate + 3 H2O <=> 7,8-Dihydroneopterin + 3 Orthophosphate (R04620, EC 3.1.3.1). Catalysed by alkaline phosphatase: PHYSODRAFT_475742, PHYSODRAFT_476501; alkaline phosphatase D: PHYSODRAFT_487247.
* GTP => 2,5-Diamino-6-(5-phospho-D-ribosylamino)pyrimidin-4(3H)-one. GTP + 4 H2O <=> Formate + 2,5-Diamino-6-(5-phospho-D-ribosylamino)pyrimidin-4(3H)-one + 2 Orthophosphate (R00425, EC 3.5.4.25). Catalysed by 3,4-dihydroxy 2-butanone 4-phosphate synthase / GTP cyclohydrolase II: PHYSODRAFT_316956, PHYSODRAFT_562495.
* Dihydrofolate <=> Folate. Dihydrofolate + NAD+ <=> Folate + NADH + H+ (R02235, EC 1.5.1.3). Catalysed by dihydrofolate reductase / thymidylate synthase: PHYSODRAFT_555231.
* Folate => Tetrahydrofolate. Tetrahydrofolate + 2 NAD+ <=> Folate + 2 NADH + 2 H+ (R00937, EC 1.5.1.3). Catalysed by dihydrofolate reductase / thymidylate synthase: PHYSODRAFT_555231.
* Tetrahydrofolate <=> THF-L-glutamate. ATP + Tetrahydrofolate + L-Glutamate <=> ADP + Orthophosphate + THF-L-glutamate (R00942, EC 6.3.2.17). Catalysed by folylpolyglutamate synthase: PHYSODRAFT_560855; dihydrofolate synthase / folylpolyglutamate synthase: PHYSODRAFT_320963.
* Folate => Tetrahydrofolate. Tetrahydrofolate + 2 NADP+ <=> Folate + 2 NADPH + 2 H+ (R00940, EC 1.5.1.3). Catalysed by dihydrofolate reductase / thymidylate synthase: PHYSODRAFT_555231.
* Dihydrofolate <=> Folate. Dihydrofolate + NADP+ <=> Folate + NADPH + H+ (R02236, EC 1.5.1.3). Catalysed by dihydrofolate reductase / thymidylate synthase: PHYSODRAFT_555231.
* 6-Lactoyl-5,6,7,8-tetrahydropterin => Tetrahydrobiopterin. Tetrahydrobiopterin + NADP+ <=> 6-Lactoyl-5,6,7,8-tetrahydropterin + NADPH + H+ (R01813, EC 1.1.1.153). Catalysed by sepiapterin reductase: PHYSODRAFT_250051, PHYSODRAFT_498838.
* Tetrahydrobiopterin => 4a-Hydroxytetrahydrobiopterin. L-Phenylalanine + Tetrahydrobiopterin + Oxygen <=> L-Tyrosine + 4a-Hydroxytetrahydrobiopterin (R07211, EC 1.14.16.1). Catalysed by phenylalanine-4-hydroxylase: PHYSODRAFT_474156.
* 4a-Hydroxytetrahydrobiopterin => Dihydrobiopterin. 4a-Hydroxytetrahydrobiopterin <=> Dihydrobiopterin + H2O (R04734, EC 4.2.1.96). Catalysed by 4a-hydroxytetrahydrobiopterin dehydratase: PHYSODRAFT_286971.
* Dihydrobiopterin <=> Tetrahydrobiopterin. Dihydrobiopterin + NADH + H+ <=> Tetrahydrobiopterin + NAD+ (R01793, EC 1.5.1.34). Catalysed by dihydropteridine reductase: PHYSODRAFT_248383.
* Dihydrobiopterin <=> Tetrahydrobiopterin. Dihydrobiopterin + NADPH + H+ <=> Tetrahydrobiopterin + NADP+ (R01794, EC 1.5.1.34). Catalysed by dihydropteridine reductase: PHYSODRAFT_248383.
* Sepiapterin => 7,8-Dihydrobiopterin. 7,8-Dihydrobiopterin + NADP+ <=> Sepiapterin + NADPH + H+ (R02975, EC 1.1.1.153). Catalysed by sepiapterin reductase: PHYSODRAFT_250051, PHYSODRAFT_498838.
* 6-Pyruvoyltetrahydropterin => 6-(1'-Hydroxy-2'-oxopropyl)-tetrahydropterin. 6-(1'-Hydroxy-2'-oxopropyl)-tetrahydropterin + NADP+ <=> 6-Pyruvoyltetrahydropterin + NADPH + H+ (R11763, EC 1.1.1.153). Catalysed by sepiapterin reductase: PHYSODRAFT_250051, PHYSODRAFT_498838.
* Molybdoenzyme molybdenum cofactor => Thio-molybdenum cofactor. Molybdoenzyme molybdenum cofactor + L-Cysteine + Reduced acceptor + H+ <=> Thio-molybdenum cofactor + L-Alanine + H2O + Acceptor (R11583, EC 2.8.1.9). Catalysed by molybdenum cofactor sulfurtransferase: PHYSODRAFT_480999.
* Chorismate => 4-Amino-4-deoxychorismate. Chorismate + L-Glutamine <=> 4-Amino-4-deoxychorismate + L-Glutamate (R01716, EC 2.6.1.85). Catalysed by para-aminobenzoate synthetase: PHYSODRAFT_482159.
* THF-polyglutamate <=> THF-polyglutamate. ATP + THF-polyglutamate(n) + L-Glutamate <=> ADP + Orthophosphate + THF-polyglutamate(n+1) (R04241, EC 6.3.2.17). Catalysed by folylpolyglutamate synthase: PHYSODRAFT_560855; dihydrofolate synthase / folylpolyglutamate synthase: PHYSODRAFT_320963.
* THF-polyglutamate => Tetrahydrofolate. THF-polyglutamate + (n-1) H2O <=> Tetrahydrofolate + (n-1) L-Glutamate (R04242, EC 3.4.19.9). Catalysed by gamma-glutamyl hydrolase: PHYSODRAFT_359609.

This pathway is Folate biosynthesis - Phytophthora sojae.
KEGG pathway psoj00790
Class: Metabolism > Metabolism of cofactors and vitamins

Modules complete in this genome:
* Tetrahydrofolate biosynthesis, mediated by PTPS, GTP => THF (M00841)
